Lipoprotein biosynthesis (signal peptide cleavage) in Peptoniphilus harei ACS-146-V-Sch2b

Class: Protein modification. Proteins placed by automatic annotation (unreviewed entries).

Other members. Genes: lspA (HMPREF9286_1068, E4KYL7)
